Organism: Rattus norvegicus (translated from human by orthology)

Regulation collected from pathway and interaction resources:
- Signalling regulators without a cited paper, each activates [this gene product]: Nudt6 [Wang]
- Binding partners, no direction known: A0A8I6A9D5 [HPRD, SPIKE; PMID 15231747, 17145710]; [this gene product] [HINT, HPRD, HuRI, IntAct; PMID 20923965, 16189514, 25416956, 32296183]

Target: Rpe
Identifier: A0A8I6GEB4